# Caprolactam degradation - Mycobacterium paragordonae
KEGG pathway mpag00930
Organism: Mycobacterium paragordonae (Prokaryotes > Bacteria > Actinomycetota > Mycobacterium)
Derived from the reference map by orthology, which does not show that the pathway is active here.
Class: Metabolism > Xenobiotics biodegradation and metabolism

## Reactions
Cyclohexanone => epsilon-Caprolactone. Cyclohexanone + Oxygen + NADPH + H+ <=> epsilon-Caprolactone + NADP+ + H2O (R02231, EC 1.14.13.22). Catalysed by cyclohexanone monooxygenase: C0J29_01755, C0J29_04175.
epsilon-Caprolactone => 6-Hydroxyhexanoic acid. epsilon-Caprolactone + H2O <=> 6-Hydroxyhexanoic acid (R03751, EC 3.1.1.83). Catalysed by epsilon-lactone hydrolase: C0J29_17815.
Adipyl-CoA => 5-Carboxy-2-pentenoyl-CoA. Adipyl-CoA + FAD <=> 5-Carboxy-2-pentenoyl-CoA + FADH2 (R06943, EC 1.3.99.-). Catalysed by acyl-CoA dehydrogenase: C0J29_22215.
5-Carboxy-2-pentenoyl-CoA => (3S)-3-Hydroxyadipyl-CoA. 5-Carboxy-2-pentenoyl-CoA + H2O <=> (3S)-3-Hydroxyadipyl-CoA (R06942, EC 4.2.1.17). Catalysed by enoyl-CoA hydratase: C0J29_24225, C0J29_12920, C0J29_09620; 3-hydroxyacyl-CoA dehydrogenase / enoyl-CoA hydratase / 3-hydroxybutyryl-CoA epimerase: C0J29_25705.
(3S)-3-Hydroxyadipyl-CoA => 3-Oxoadipyl-CoA. (3S)-3-Hydroxyadipyl-CoA + NAD+ <=> 3-Oxoadipyl-CoA + NADH + H+ (R06941, EC 1.1.1.35). Catalysed by 3-hydroxyacyl-CoA dehydrogenase / enoyl-CoA hydratase / 3-hydroxybutyryl-CoA epimerase: C0J29_25705.
Cyclohexane => Cyclohexanol. Cyclohexane + Oxygen + NADH + H+ <=> Cyclohexanol + NAD+ + H2O (R06945, EC 1.14.15.3). Catalysed by alkane 1-monooxygenase: C0J29_20205, C0J29_07185, C0J29_12555.

## Compounds on the reference map, across all species
Cyclohexanone; Cyclohexylamine; Cyclohexanol; 2-Hydroxycyclohexan-1-one; N-(6-Aminohexanoyl)-6-aminohexanoate; epsilon-Caprolactone; 3-Oxoadipyl-CoA; 6-Aminohexanoate; Cyclohexylsulfamate; 6-Hydroxyhexan-6-olide; trans-1,2-Cyclohexanediol; 1,8-Diazacyclotetradecane-2,9-dione; Adipate semialdehyde; 6-Hydroxyhexanoic acid; Adipate; Cyclohexane-1,2-dione; epsilon-Caprolactam; Cyclohexane; N-Cyclohexylformamide; Cyclohexyl isocyanide; cis-1,2-Cyclohexanediol; Adipyl-CoA; 5-Carboxy-2-pentenoyl-CoA; (3S)-3-Hydroxyadipyl-CoA; [N-(6-Aminohexanoyl)]n; 6-Aminohexanoate cyclic oligomer

## Related pathways
Benzoate degradation
